Selenocompound metabolism - Asticcacaulis sp. ZE23SCel15
KEGG pathway asti00450
Organism: Asticcacaulis sp. ZE23SCel15 (Prokaryotes > Bacteria > Alphaproteobacteria > Asticcacaulis)
Genes are placed on KEGG's reference pathway by orthology. The organism may not use every step.
Class: Metabolism > Metabolism of other amino acids

[Reactions]
  L-Selenocysteine => L-Alanine + Hydrogen selenide. L-Selenocysteine + Reduced acceptor <=> Hydrogen selenide + L-Alanine + Acceptor (R03599, EC 4.4.1.16). Catalysed by cysteine desulfurase / selenocysteine lyase: Q1W73_12070.
  Selenate => Adenylyl selenate. ATP + Selenate <=> Diphosphate + Adenylyl selenate (R04929, EC 2.7.7.4). Catalysed by bifunctional enzyme CysN/CysC: cysN (Q1W73_03385); sulfate adenylyltransferase subunit 2: cysD (Q1W73_03380).
  L-Selenocysteine => L-Selenocystathionine. O-Phosphorylhomoserine + L-Selenocysteine <=> L-Selenocystathionine + Orthophosphate (R04944, EC 2.5.1.48). Catalysed by cystathionine gamma-synthase: metB (Q1W73_00295).
  L-Selenocystathionine => Selenohomocysteine. L-Selenocystathionine + H2O <=> Selenohomocysteine + Ammonia + Pyruvate (R04941, EC 4.4.1.13). Catalysed by cysteine-S-conjugate beta-lyase: metC (Q1W73_07585), metC (Q1W73_10210).
  Selenohomocysteine => L-Selenomethionine. Selenohomocysteine + 5-Methyltetrahydropteroyltri-L-glutamate <=> L-Selenomethionine + Tetrahydropteroyltri-L-glutamate (R09365, EC 2.1.1.13, 2.1.1.14). Catalysed by 5-methyltetrahydrofolate--homocysteine methyltransferase: Q1W73_08305, metH (Q1W73_08315); 5-methyltetrahydropteroyltriglutamate--homocysteine methyltransferase: metE (Q1W73_06595), Q1W73_12765.
  L-Selenocysteine => L-Selenocystathionine. O-Succinyl-L-homoserine + L-Selenocysteine <=> L-Selenocystathionine + Succinate (R04946, EC 2.5.1.48). Catalysed by cystathionine gamma-synthase: metB.
  Selenite => Hydrogen selenide. Hydrogen selenide + 3 NADP+ + 3 H2O <=> Selenite + 3 NADPH + 5 H+ (R03596, EC 1.8.1.9). Catalysed by thioredoxin reductase (NADPH): Q1W73_03755, trxB (Q1W73_08860).
  Methylselenic acid => Methaneselenol. 2 NADPH + 2 H+ + Methylselenic acid <=> 2 NADP+ + 2 H2O + Methaneselenol (R09372, EC 1.8.1.9). Catalysed by thioredoxin reductase (NADPH): Q1W73_03755, trxB.
